Organism: Streptomyces rubrolavendulae. Proteins placed by automatic annotation (unreviewed entries).

Member: thymidylate synthase (FAD) (EC 2.1.1.148). Genes: thyX (A4G23_04257, A0A1D8G7F3)
  dUMP + (6R)-5,10-methylene-5,6,7,8-tetrahydrofolate + NADPH + H(+) = dTMP + (6S)-5,6,7,8-tetrahydrofolate + NADP(+) [RHEA:29043]

Pathway: dTTP biosynthesis (pyrimidine metabolism) in Streptomyces rubrolavendulae.
